Styrene degradation in Mycolicibacterium canariasense
Subsystem of 228230.4 (emmamglass/ProbioticsAndWomensHealth), a genome-scale metabolic model of Mycolicibacterium canariasense. It holds 7 reactions and 27 genes.
The model file names no subsystems; reactions are grouped by the subsystem or pathway that their identifiers have in BiGG, VMH, KEGG or MetaCyc, so a group may be only a fragment of its pathway.
Gene identifiers with a prefix, such as bum:AXG89_18475, appear to be sequence matches in KEGG and can belong to other species.

- Vinyl cyanide + H2O ⇌ Acrylamide in the cytosol. Nitrile hydratase (EC 4.2.1.84), encoded by bum:AXG89_18475 or rva:Rvan_0451 or myn:MyAD_04355 or hadh:FRZ61_49190 or myn:MyAD_04360 or parb:CJU94_26470 or mye:AB431_05950 or mye:AB431_05955.
- H2O + Acrylamide → Acrylate + NH3 in the cytosol. Acrylamidase (EC 3.5.1.4), encoded by mcb:Mycch_2884 or lagg:B0E33_10030 or mtem:GCE86_24145 or mvq:MYVA_1393 or myn:MyAD_11010 or mgro:FZ046_23030 or mll:B1R94_08770 or msa:Mycsm_04812 or vei:Veis_0353 or myn:MyAD_03505.
- Acetyl-CoA + Acrylate ⇌ Acetate + Acrylyl-CoA in the cytosol. rxn03799 (EC 2.8.3.12), encoded by myn:MyAD_24080 or hja:BST95_08525.
- NH3 + PACT → 2 H2O + H+ + Benzyl cyanide in the cytosol. NIT2 (NITRILASE 2) (EC 3.5.5.1), encoded by slk:SLUN_04650 or swi:Swit_2469 or msm:MSMEG_5373.
- Benzyl cyanide + H2O ⇌ 2-Phenylacetamide in the cytosol. 2-phenylacetamide hydro-lyase (nitrile-forming) (EC 4.2.1.84), encoded by bum:AXG89_18475 or rva:Rvan_0451 or myn:MyAD_04355 or hadh:FRZ61_49190 or myn:MyAD_04360 or parb:CJU94_26470 or mye:AB431_05950 or mye:AB431_05955.
- 3-Vinylcatechol + O2 → 2-Hydroxy-6-oxoocta-2,4,7-trienoate + H+ in the cytosol. rxn03704 (EC 1.13.11.2), encoded by amd:AMED_7313 or src:M271_50420 or but:X994_5939.
- 2-Hydroxy-6-oxoocta-2,4,7-trienoate + H2O → H+ + Acrylate + Oxopent-4-enoate in the cytosol. 2-Hydroxy-6-oxoocta-2,4,7-trienoate formylhydrolase (EC 3.7.1.9), encoded by fla:SY85_23985.

Genes: bum:AXG89_18475, rva:Rvan_0451, myn:MyAD_04355, hadh:FRZ61_49190, myn:MyAD_04360, parb:CJU94_26470, mye:AB431_05950, mye:AB431_05955, mcb:Mycch_2884, lagg:B0E33_10030, mtem:GCE86_24145, mvq:MYVA_1393, myn:MyAD_11010, mgro:FZ046_23030, mll:B1R94_08770, msa:Mycsm_04812, vei:Veis_0353, myn:MyAD_03505, slk:SLUN_04650, swi:Swit_2469, msm:MSMEG_5373, amd:AMED_7313, src:M271_50420, but:X994_5939, myn:MyAD_24080, hja:BST95_08525, fla:SY85_23985